# Photosynthesis > photophosphorylation > photosystem I > LHC-I complex > component LHCa2

Organism: Saccharum spontaneum
Source: MapMan bin assignment (PLAZA 5.0)

Genes assigned to this bin (4):
- Sspon.02G0004520-4D
- Sspon.02G0004520-2B
- Sspon.02G0004520-1A
- Sspon.02G0004520-3C

Identifier: 1.1.4.1.2
Parent bin: Photosynthesis > photophosphorylation > photosystem I > LHC-I complex
